FAD biosynthesis in Colwellia psychrerythraea 34H

Class: Cofactor biosynthesis. Proteins placed by automatic annotation (unreviewed entries).

Sub-pathway: FAD from FMN
Step 1 of 1: FAD synthase (EC 2.7.7.2); riboflavin kinase (EC 2.7.1.26). Genes: ribF (CPS_1181, Q486U1)
  FMN + ATP + H(+) = FAD + diphosphate [RHEA:17237]
  riboflavin + ATP = FMN + ADP + H(+) [RHEA:14357]
